Enterococcus hirae UO.H3016
===========================

Carbohydrate-active enzymes of this genome, by CAZy family (locus or protein name [GenBank protein]).
Taxonomy ID: 1354
Lineage: cellular organisms; Bacteria; Bacillati; Bacillota; Bacilli; Lactobacillales; Enterococcaceae; Enterococcus
Glycoside Hydrolases (GH) in 56 proteins; GlycosylTransferases (GT) in 27 proteins; Carbohydrate Esterases (CE) in 2 proteins; Auxiliary Activitys (AA) in 3 proteins; Carbohydrate-Binding Modules (CBM) in 12 proteins

GH1 (12): V3G85_002529 [WVU88213.1]; V3G85_001569 [WVU87341.1]; V3G85_001681 [WVU87449.1]; V3G85_001730 [WVU87494.1]; V3G85_000125 [WVU85962.1]; V3G85_000956 [WVU86753.1]; V3G85_000942 [WVU86741.1]; V3G85_000085 (LacG) [WVU85926.1]; V3G85_002264 [WVU87981.1]; V3G85_001458 [WVU87232.1]; V3G85_001285 [WVU87067.1]; V3G85_000230 [WVU86060.1]
GH2 (1): V3G85_001743 [WVU87506.1]
GH3 (2): V3G85_001810 [WVU87571.1]; V3G85_001733 [WVU87497.1]
GH4 (1): V3G85_000231 [WVU86061.1]
GH13 (3): V3G85_001922 [WVU87677.1]; V3G85_000438 (TreC) [WVU86254.1]; V3G85_002108 [WVU87836.1]
GH18+CBM12 (2): V3G85_002472 [WVU88174.1]; V3G85_001237 [WVU87020.1]
GH18+CBM5 (1): V3G85_000344 [WVU86167.1]
GH20 (2): V3G85_001808 [WVU87569.1]; V3G85_001575 [WVU87347.1]
GH23 (3): V3G85_001653 [WVU87421.1]; V3G85_000139 [WVU85976.1]; V3G85_001421 (fragment) [WVU87197.1]
GH25 (2): V3G85_000753 [WVU86560.1]; V3G85_002077 [WVU87806.1]
GH25+CBM50+CBM50 (1): V3G85_001894 [WVU87651.1]
GH29 (5): V3G85_001573 [WVU87345.1]; V3G85_001577 [WVU87349.1]; V3G85_001081 [WVU86873.1]; V3G85_001809 [WVU87570.1]; V3G85_001199 (fragment) [WVU86985.1]
GH32 (1): V3G85_001628 [WVU87399.1]
GH35 (1): V3G85_000977 [WVU86773.1]
GH36 (1): V3G85_001744 [WVU87507.1]
GH38 (2): V3G85_002276 [WVU87993.1]; V3G85_001811 [WVU87572.1]
GH65 (1): V3G85_000467 [WVU86283.1]
GH73 (2): V3G85_002227 [WVU87948.1]; V3G85_000443 [WVU86259.1]
GH73+CBM50 (1): V3G85_002360 [WVU88069.1]
GH73+CBM50+CBM50+CBM50+CBM50+CBM50 (1): V3G85_002056 [WVU87786.1]
GH78 (2): V3G85_001022 [WVU86814.1]; V3G85_001018 [WVU86810.1]
GH85+CBM32 (1): V3G85_000388 [WVU86208.1]
GH92 (1): V3G85_002273 [WVU87990.1]
GH123 (1): V3G85_001728 [WVU87492.1]
GH125 (1): V3G85_002275 [WVU87992.1]
GH170 (3): V3G85_002376 [WVU88085.1]; V3G85_001684 [WVU87452.1]; V3G85_000952 [WVU86749.1]
GHnc (1): V3G85_001146 [WVU86935.1]
GT2 (10): V3G85_002132 [WVU87859.1]; V3G85_001888 [WVU87647.1]; V3G85_000755 [WVU86562.1]; V3G85_000747 [WVU86554.1]; V3G85_001170 [WVU86958.1]; V3G85_000769 [WVU86575.1]; V3G85_001856 [WVU87617.1]; V3G85_000750 [WVU86557.1]; V3G85_000767 [WVU86573.1]; V3G85_002129 [WVU87856.1]
GT2+GT2 (1): V3G85_000757 [WVU86564.1]
GT4 (4): V3G85_002546 [WVU88230.1]; V3G85_002547 [WVU88231.1]; V3G85_000519 [WVU86334.1]; V3G85_000206 [WVU86039.1]
GT8 (2): V3G85_002013 [WVU87764.1]; V3G85_002014 [WVU87765.1]
GT26 (1): V3G85_000522 [WVU86337.1]
GT28 (1): V3G85_000802 (MurG) [WVU86606.1]
GT51 (3): V3G85_000239 [WVU86069.1]; V3G85_002351 [WVU88061.1]; V3G85_002279 [WVU87996.1]
GT119 (4): V3G85_001990 [WVU87742.1]; V3G85_002431 [WVU88139.1]; V3G85_001664 [WVU87432.1]; V3G85_001175 [WVU86962.1]
GTnc (1): V3G85_000768 [WVU86574.1]
CE4 (1): V3G85_001096 [WVU88320.1]
CE9 (1): V3G85_002245 (NagA) [WVU87966.1]
AA10 (3): V3G85_002471 [WVU88173.1]; V3G85_001240 [WVU87023.1]; V3G85_001239 [WVU87022.1]
CBM5 (1): V3G85_000393 [WVU86213.1]
CBM16 (1): V3G85_001778 [WVU87540.1]
CBM34+GH13 (1): V3G85_001966 [WVU87720.1]
CBM50 (2): V3G85_001335 [WVU87117.1]; V3G85_001633 [WVU87403.1]